One subsystem of Gut microbiome atlas model msp_0355, a genome-scale metabolic model of unclassified Bacteroides (metagenomic species pangenome msp_0355): 3 reactions.
The model file names no subsystems; reactions are grouped by the subsystem or pathway that their identifiers have in BiGG, VMH, KEGG or MetaCyc, so a group may be only a fragment of its pathway.

reaction | equation | compartment | EC | gene rule | PMID
L-Aspartate 1-carboxy-lyase | L-Aspartate + H+ => CO2 + beta-Alanine | cytosol | 4.1.1.11, 4.1.1.15 | - | -
(R)-Pantoate:beta-alanine ligase (AMP-forming) | ATP + beta-Alanine + Pantoate => PPi + AMP + PAN | cytosol | 6.3.2.1 | - | -
Propanoyl-CoA:(acceptor) 2,3-oxidoreductase | Acrylyl-CoA + FADH2 => FAD + Propionyl-CoA | cytosol | 1.3.99.3 | - | -

Subsystem: beta-Alanine metabolism